AMP biosynthesis via de novo pathway in Allomyces macrogynus ATCC 38327

Class: Purine metabolism. Proteins placed by automatic annotation (unreviewed entries).

Sub-pathway: AMP from IMP
Step 1 of 2: adenylosuccinate synthase (EC 6.3.4.4). Genes: AMAG_05811 (A0A0L0SD63), AMAG_12224 (A0A0L0SXV3)
  IMP + L-aspartate + GTP = N(6)-(1,2-dicarboxyethyl)-AMP + GDP + phosphate + 2 H(+) [RHEA:15753]
Step 2 of 2: adenylosuccinate lyase (EC 4.3.2.2). Genes: AMAG_10825 (A0A0L0SRM0)
  N(6)-(1,2-dicarboxyethyl)-AMP = fumarate + AMP [RHEA:16853]
  (2S)-2-[5-amino-1-(5-phospho-beta-D-ribosyl)imidazole-4-carboxamido]succinate = 5-amino-1-(5-phospho-beta-D-ribosyl)imidazole-4-carboxamide + fumarate [RHEA:23920]
